Organism: Oricola thermophila. Proteins placed by automatic annotation (unreviewed entries).

Member: molybdopterin synthase (EC 2.8.1.12). Genes: HTY61_08050 (A0A6N1VGX3)
  2 [molybdopterin-synthase sulfur-carrier protein]-C-terminal-Gly-aminoethanethioate + cyclic pyranopterin phosphate + H2O = molybdopterin + 2 [molybdopterin-synthase sulfur-carrier protein]-C-terminal Gly-Gly + 2 H(+) [RHEA:26333]
Member: molybdopterin molybdotransferase (EC 2.10.1.1). Genes: HTY61_06415 (A0A6N1VEQ6)
  adenylyl-molybdopterin + molybdate = Mo-molybdopterin + AMP + H(+) [RHEA:35047]
Member: GTP 3',8-cyclase (EC 4.1.99.22). Genes: moaA (HTY61_03770, A0A6N1VM55)
  GTP + AH2 + S-adenosyl-L-methionine = (8S)-3',8-cyclo-7,8-dihydroguanosine 5'-triphosphate + 5'-deoxyadenosine + L-methionine + A + H(+) [RHEA:49576]
Member: cyclic pyranopterin monophosphate synthase (EC 4.6.1.17). Genes: moaC (HTY61_06420, A0A6N1VAY6)
  (8S)-3',8-cyclo-7,8-dihydroguanosine 5'-triphosphate = cyclic pyranopterin phosphate + diphosphate [RHEA:49580]
Other members. Genes: moaB (HTY61_10940, A0A6N1VDF5)

Pathway: molybdopterin biosynthesis (cofactor biosynthesis) in Oricola thermophila.
